One subsystem of 2780086.3 (emmamglass/ProbioticsAndWomensHealth), a genome-scale metabolic model of Sandaracinobacteroides hominis: 4 reactions and 3 genes.
The model file names no subsystems; reactions are grouped by the subsystem or pathway that their identifiers have in BiGG, VMH, KEGG or MetaCyc, so a group may be only a fragment of its pathway.
Identifiers like shum:STHU_25910 are KEGG genes, often of other species, which seem to stand in for this genome's matching genes.

1. D-Arginine:2-oxoglutarate aminotransferase, EC 2.6.1.21
   D-Arginine + 2-Oxo acid <=> 2-Oxo-5-guanidinopentanoate + D-Amino acid  (cytosol)
   Genes: shum:STHU_25910 or sand:H3309_02210

2. D-Ornithine:2-oxoglutarate aminotransferase, EC 2.6.1.21
   D-Ornithine + 2-Oxo acid <=> 2-Oxo-5-aminovalerate + D-Amino acid  (cytosol)
   Genes: shum:STHU_25910 or sand:H3309_02210

3. D-Arginine:oxygen oxidoreductase (deaminating), EC 1.4.3.3
   H2O + O2 + D-Arginine => 2-Oxo-5-guanidinopentanoate + NH3 + H2O2  (cytosol)
   Genes: cse:Cseg_1016

4. D-Ornithine:oxygen oxidoreductase (deaminating), EC 1.4.3.3
   H2O + O2 + D-Ornithine => 2-Oxo-5-aminovalerate + NH3 + H2O2  (cytosol)
   Genes: cse:Cseg_1016

Genes: shum:STHU_25910, sand:H3309_02210, cse:Cseg_1016

Subsystem: D-Arginine and D-ornithine metabolism